Organism: Spirodela polyrhiza
Source: MapMan bin assignment (PLAZA 5.0)

Genes assigned to this bin (1):
- Spipo4G0069600

MapMan bin: Solute transport > carrier-mediated transport > DMT superfamily > NST-TPT group > nucleotide sugar transporter (UTR6)
Identifier: 24.2.1.1.6
Parent bin: Solute transport > carrier-mediated transport > DMT superfamily > NST-TPT group
